Pathway: RNA degradation - Metabacillus rhizosphaerae
KEGG pathway mrl03018
Organism: Metabacillus rhizosphaerae (Prokaryotes > Bacteria > Bacilli > Metabacillus)
Derived from the reference map by orthology, which does not show that the pathway is active here.
Class: Genetic Information Processing > Folding, sorting and degradation

The correct processing, quality control and turnover of cellular RNA molecules are critical to many aspects in the expression of genetic information. In eukaryotes, two major pathways of mRNA decay exist and both pathways are initiated by poly(A) shortening of the mRNA. In the 5' to 3' pathway, this is followed by decapping which then permits the 5' to 3' exonucleolytic degradation of transcripts. In the 3' to 5' pathway, the exosome, a large multisubunit complex, plays a key role. The exosome exists in archaeal cells, too. In bacteria, endoribonuclease E, a key enzyme involved in RNA decay and processing, organizes a protein complex called degradosome. RNase E or R interacts with the phosphate-dependent exoribonuclease polynucleotide phosphorylase, DEAD-box helicases, and additional factors in the RNA-degrading complex.

Genes
eno (WCV66_06690): (GenBank) phosphopyruvate hydratase [K01689; EC 4.2.1.11]
pnp (WCV66_19575): (GenBank) polyribonucleotide nucleotidyltransferase [K00962; EC 2.7.7.8]
rnr (WCV66_06710): (GenBank) ribonuclease R [K12573; EC 3.1.13.1]
WCV66_02195: DEAD/DEAH box helicase [K05592; EC 5.6.2.7]
WCV66_18815: DEAD/DEAH box helicase [K05592; EC 5.6.2.7]
WCV66_22920: DEAD/DEAH box helicase [K05592; EC 5.6.2.7]
WCV66_13215: ATP-dependent DNA helicase RecQ [K03654; EC 5.6.2.4]
recQ (WCV66_20705): (GenBank) DNA helicase RecQ [K03654; EC 5.6.2.4]
rho (WCV66_04670): (GenBank) transcription termination factor Rho [K03628]
rny (WCV66_19435): (GenBank) ribonuclease Y [K18682; EC 3.1.-.-]
WCV66_04580: ribonuclease J [K12574; EC 3.1.-.-]
WCV66_19530: ribonuclease J [K12574; EC 3.1.-.-]
rnjA (WCV66_20690): (GenBank) ribonuclease J1 [K12574; EC 3.1.-.-]
WCV66_07445: 6-phosphofructokinase [K00850; EC 2.7.1.11]
pfkA (WCV66_10680): (GenBank) 6-phosphofructokinase [K00850; EC 2.7.1.11]
pfkA (WCV66_21305): (GenBank) 6-phosphofructokinase [K00850; EC 2.7.1.11]
dnaK (WCV66_11660): (GenBank) molecular chaperone DnaK [K04043]
groL (WCV66_01945): (GenBank) chaperonin GroEL [K04077; EC 5.6.1.7]
hfq (WCV66_19275): (GenBank) RNA chaperone Hfq [K03666]
WCV66_21140: RNA degradosome polyphosphate kinase [K00937; EC 2.7.4.1]
